Organism: Cucumis sativus
Source: MapMan bin assignment (MapMan store resource 536)

Genes assigned to this bin (1):
- csav3_2g029710

MapMan bin: DNA damage response > homologous recombination repair (HR) > Smc5-Smc6 complex > NSE1-NSE3-NSE4 subcomplex > component NSE3
Identifier: 14.3.4.2.3
Parent bin: DNA damage response > homologous recombination repair (HR) > Smc5-Smc6 complex > NSE1-NSE3-NSE4 subcomplex
